Organism: Azorhizobium caulinodans ORS 571. Proteins placed by automatic annotation (unreviewed entries).

Member: 3-hydroxyisobutyrate dehydrogenase (EC 1.1.1.31). Genes: AZC_0577 (A8IML9)
  3-hydroxy-2-methylpropanoate + NAD(+) = 2-methyl-3-oxopropanoate + NADH + H(+) [RHEA:17681]

Pathway: L-valine degradation (amino-acid degradation) in Azorhizobium caulinodans ORS 571.
